Pathway: Lipoic acid metabolism - Candidatus Hepatoplasma crinochetorum
KEGG pathway hcr00785
Organism: Candidatus Hepatoplasma crinochetorum (Prokaryotes > Bacteria > Mycoplasmatota > Hepatoplasma)
Projected from a reference pathway through KEGG orthologs, so not all of it need apply to this organism.
Class: Metabolism > Metabolism of cofactors and vitamins

Reactions:
[Dihydrolipoyllysine-residue acetyltransferase] S-acetyldihydrolipoyllysine => Acetyl-CoA + Enzyme N6-(dihydrolipoyl)lysine. Acetyl-CoA + Enzyme N6-(dihydrolipoyl)lysine <=> CoA + [Dihydrolipoyllysine-residue acetyltransferase] S-acetyldihydrolipoyllysine (R02569, EC 2.3.1.12). Catalysed by pyruvate dehydrogenase E2 component (dihydrolipoyllysine-residue acetyltransferase): pdhC (X271_00359).
Enzyme N6-(dihydrolipoyl)lysine <=> Enzyme N6-(lipoyl)lysine. Enzyme N6-(dihydrolipoyl)lysine + NAD+ <=> Enzyme N6-(lipoyl)lysine + NADH + H+ (R07618, EC 1.8.1.4). Catalysed by dihydrolipoyl dehydrogenase: X271_00358.
Dihydrolipoylprotein <=> Lipoylprotein. Dihydrolipoylprotein + NAD+ <=> Lipoylprotein + NADH + H+ (R03815, EC 1.8.1.4). Catalysed by dihydrolipoyl dehydrogenase: X271_00358.
Links Thiamin diphosphate + 3-Methyl-2-oxobutanoic acid and 2-Methyl-1-hydroxypropyl-ThPP. 3-Methyl-2-oxobutanoic acid + Thiamin diphosphate <=> 2-Methyl-1-hydroxypropyl-ThPP + CO2 (R07599, EC 1.2.4.4). Catalysed by 2-oxoisovalerate dehydrogenase E1 component: X271_00357.
Links 2-Methyl-1-hydroxypropyl-ThPP + Enzyme N6-(lipoyl)lysine and Thiamin diphosphate + [Dihydrolipoyllysine-residue (2-methylpropanoyl)transferase] S-(2-methylpropanoyl)dihydrolipoyllysine. 2-Methyl-1-hydroxypropyl-ThPP + Enzyme N6-(lipoyl)lysine <=> [Dihydrolipoyllysine-residue (2-methylpropanoyl)transferase] S-(2-methylpropanoyl)dihydrolipoyllysine + Thiamin diphosphate (R07600, EC 1.2.4.4). Catalysed by 2-oxoisovalerate dehydrogenase E1 component: X271_00357.
Links Thiamin diphosphate + 4-Methyl-2-oxopentanoate and 3-Methyl-1-hydroxybutyl-ThPP. 4-Methyl-2-oxopentanoate + Thiamin diphosphate <=> 3-Methyl-1-hydroxybutyl-ThPP + CO2 (R07601, EC 1.2.4.4). Catalysed by 2-oxoisovalerate dehydrogenase E1 component: X271_00357.
Links 3-Methyl-1-hydroxybutyl-ThPP + Enzyme N6-(lipoyl)lysine and Thiamin diphosphate + [Dihydrolipoyllysine-residue (2-methylpropanoyl)transferase] S-(3-methylbutanoyl)dihydrolipoyllysine. 3-Methyl-1-hydroxybutyl-ThPP + Enzyme N6-(lipoyl)lysine <=> [Dihydrolipoyllysine-residue (2-methylpropanoyl)transferase] S-(3-methylbutanoyl)dihydrolipoyllysine + Thiamin diphosphate (R07602, EC 1.2.4.4). Catalysed by 2-oxoisovalerate dehydrogenase E1 component: X271_00357.
Links Thiamin diphosphate + (S)-3-Methyl-2-oxopentanoic acid and 2-Methyl-1-hydroxybutyl-ThPP. (S)-3-Methyl-2-oxopentanoic acid + Thiamin diphosphate <=> 2-Methyl-1-hydroxybutyl-ThPP + CO2 (R07603, EC 1.2.4.4). Catalysed by 2-oxoisovalerate dehydrogenase E1 component: X271_00357.
Links 2-Methyl-1-hydroxybutyl-ThPP + Enzyme N6-(lipoyl)lysine and Thiamin diphosphate + [Dihydrolipoyllysine-residue (2-methylpropanoyl)transferase] S-(2-methylbutanoyl)dihydrolipoyllysine. 2-Methyl-1-hydroxybutyl-ThPP + Enzyme N6-(lipoyl)lysine <=> [Dihydrolipoyllysine-residue (2-methylpropanoyl)transferase] S-(2-methylbutanoyl)dihydrolipoyllysine + Thiamin diphosphate (R07604, EC 1.2.4.4). Catalysed by 2-oxoisovalerate dehydrogenase E1 component: X271_00357.
(R)-Lipoate => Lipoyl-AMP. ATP + (R)-Lipoate <=> Diphosphate + Lipoyl-AMP (R07770, EC 6.3.1.20). Catalysed by lipoate---protein ligase: lplJ (X271_00356).
Octanoic acid => [Lipoyl-carrier protein E2]-N6-octanoyl-L-lysine. ATP + Octanoic acid + Lipoyl-carrier protein E2 <=> [Lipoyl-carrier protein E2]-N6-octanoyl-L-lysine + AMP + Diphosphate (R12429, EC 6.3.1.20). Catalysed by lipoate---protein ligase: lplJ.
(R)-Lipoate => Lipoylprotein. ATP + (R)-Lipoate + Glycine cleavage system H <=> Lipoylprotein + AMP + Diphosphate (R12433, EC 6.3.1.20). Catalysed by lipoate---protein ligase: lplJ.
Dihydrolipoate => Dihydrolipoyl-AMP. ATP + Dihydrolipoate <=> Dihydrolipoyl-AMP + Diphosphate (R12434). Catalysed by lipoate---protein ligase: lplJ.
(R)-Lipoate => Enzyme N6-(lipoyl)lysine. ATP + (R)-Lipoate + Lipoyl-carrier protein E2 <=> Enzyme N6-(lipoyl)lysine + AMP + Diphosphate (R12449, EC 6.3.1.20). Catalysed by lipoate---protein ligase: lplJ.
